Organism: Secale cereale
Source: MapMan bin assignment (PLAZA 5.0)

M14-class (2):
GWHGASIY023390, GWHGASIY023386

M14-class (2):
GWHGASIY010476 GWHGASIY021967

M28-class (10):
GWHGASIY009235, GWHGASIY009930, GWHGASIY028630, GWHGASIY009927, GWHGASIY008261, GWHGASIY000852, GWHGASIY015838, GWHGASIY015837, GWHGASIY009929, GWHGASIY015825

MapMan bin: Protein homeostasis > proteolysis > metallopeptidase activities > carboxypeptidase activities
Identifier: 19.4.5.7
Parent bin: Protein homeostasis > proteolysis > metallopeptidase activities
Child terms with annotated genes: Protein homeostasis > proteolysis > metallopeptidase activities > carboxypeptidase activities > M14-class carboxypeptidase (2); Protein homeostasis > proteolysis > metallopeptidase activities > carboxypeptidase activities > M14-class carboxypeptidase (SOL) (2); Protein homeostasis > proteolysis > metallopeptidase activities > carboxypeptidase activities > M28-class carboxypeptidase (10)
